Organism: Cyprinus carpio. Proteins placed by automatic annotation (unreviewed entries).

Sub-pathway: S-methyl-5-thio-alpha-D-ribose 1-phosphate from S-methyl-5'-thioadenosine (phosphorylase route)
Step 1 of 1: S-methyl-5'-thioadenosine phosphorylase (EC 2.4.2.28). Genes: MTAP (A0A8C1K8S0)
  S-methyl-5'-thioadenosine + phosphate = 5-(methylsulfanyl)-alpha-D-ribose 1-phosphate + adenine [RHEA:11852]

Sub-pathway: L-methionine from S-methyl-5-thio-alpha-D-ribose 1-phosphate
Step 1 of 6: S-methyl-5-thioribose-1-phosphate isomerase (EC 5.3.1.23). Genes: mri1 (A0A8C2HFR5), LOC109106953 (A0A8C2IHE0)
  5-(methylsulfanyl)-alpha-D-ribose 1-phosphate = 5-(methylsulfanyl)-D-ribulose 1-phosphate [RHEA:19989]
Step 2 of 6: methylthioribulose 1-phosphate dehydratase (EC 4.2.1.109). Genes: APIP (A0A8C1G0B4)
  5-(methylsulfanyl)-D-ribulose 1-phosphate = 5-methylsulfanyl-2,3-dioxopentyl phosphate + H2O [RHEA:15549]
Step 3 of 6: acireductone synthase (EC 3.1.3.77). Genes: ENOPH1 (A0A8C1IFH3), enoph1 (A0A8C2C452)
  5-methylsulfanyl-2,3-dioxopentyl phosphate + H2O = 1,2-dihydroxy-5-(methylsulfanyl)pent-1-en-3-one + phosphate [RHEA:21700]
Step 5 of 6: acireductone dioxygenase (Fe(2+)-requiring) (EC 1.13.11.54); acireductone dioxygenase (Ni(2+)-requiring) (EC 1.13.11.53). Genes: adi1 (A0A8C2CXS1)
  1,2-dihydroxy-5-(methylsulfanyl)pent-1-en-3-one + O2 = 4-methylsulfanyl-2-oxobutanoate + formate + 2 H(+) [RHEA:24504]
  1,2-dihydroxy-5-(methylsulfanyl)pent-1-en-3-one + O2 = 3-(methylsulfanyl)propanoate + CO + formate + 2 H(+) [RHEA:14161]

Pathway: L-methionine biosynthesis via salvage pathway (amino-acid biosynthesis) in Cyprinus carpio.
